Proteasome - Nocardioides dongxiaopingii
KEGG pathway noo03050
Organism: Nocardioides dongxiaopingii (Prokaryotes > Bacteria > Actinomycetota > Nocardioides)
The steps and any description are KEGG's general ones. This genome's genes are matched to them by orthology.
Class: Genetic Information Processing > Folding, sorting and degradation

The proteasome is a protein-destroying apparatus involved in many essential cellular functions, such as regulation of cell cycle, cell differentiation, signal transduction pathways, antigen processing for appropriate immune responses, stress signaling, inflammatory responses, and apoptosis. It is capable of degrading a variety of cellular proteins in a rapid and timely fashion and most substrate proteins are modified by ubiquitin before their degradation by the proteasome. The proteasome is a large protein complex consisting of a proteolytic core called the 20S particle and ancillary factors that regulate its activity in various ways. The most common form is the 26S proteasome containing one 20S core particle and two 19S regulatory particles that enable the proteasome to degrade ubiquitinated proteins by an ATP-dependent mechanism. Another form is the immunoproteasome containing two 11S regulatory particles, PA28 alpha and PA28 beta, which are induced by interferon gamma under the conditions of intensified immune response. Other regulatory particles include PA28 gamma and PA200. Although PA28 gamma also belongs to a family of activators of the 20S proteasome, it is localized within the nucleus and forms a homoheptamer. PA28 gamma has been implicated in the regulation of cell cycle progression and apoptosis. PA200 has been identified as a large nuclear protein that stimulates proteasomal hydrolysis of peptides.

Genes
arc (FE634_10390): proteasome ATPase [K13527]
prcA (FE634_10420): proteasome subunit alpha [K03432; EC 3.4.25.1]
prcB (FE634_10415): proteasome subunit beta [K03433; EC 3.4.25.1]
